A KEGG organism pathway
Organism: Sulfurisphaera ohwakuensis (Prokaryotes > Archaea > Thermoproteota > Sulfurisphaera)
The steps and any description are KEGG's general ones. This genome's genes are matched to them by orthology.

[Genes]
  D1869_02450: glycosyltransferase [K11936; EC 2.4.1.-]

Name of this pathway: Exopolysaccharide biosynthesis - Sulfurisphaera ohwakuensis
KEGG pathway soh00543
Class: Metabolism > Glycan biosynthesis and metabolism
